AGORA2 Streptococcus thoraltensis DSM 12221, a genome-scale metabolic model of Streptococcus thoraltensis DSM 12221: subsystems with one or two reactions

Benzoate degradation
1. 4-oxalocrotonate tautomerase (2HMCOXT), EC 5.3.2.6
   2-Hydroxymuconate <-> 4-Oxalocrotonate  (cytosol)
   Genes: g.29709.CDS.21

Methane metabolism
1. 6-phospho-3-hexuloisomerase (6P3HXI), EC 5.3.1.27
   D-arabino-6-Phospho-hex-3-ulose <-> D-Fructose 6-phosphate  (cytosol)
   Genes: g.29709.CDS.1299

Beta-alanine metabolism
1. Aminobutyraldehyde Dehydrogenase (ABUTD), EC 1.2.1.-, 1.2.1.19, 1.2.1.3
   4-Aminobutanal + Water + Nicotinamide adenine dinucleotide -> 4-Aminobutanoate + 2 proton + Nicotinamide adenine dinucleotide - reduced  (cytosol)
   Genes: g.29709.CDS.117

Ascorbate and aldarate metabolism
1. L-ascorbate 6-phosphate lactonase (ASCBPL), EC 3.1.1.-
   L-ascorbate-6-phosphate + Water -> 3-keto-L-gulonate-6-phosphate + proton  (cytosol)
   Genes: g.29709.CDS.1152
2. galactarate dehydratase (GALCTD), EC 4.2.1.42
   D-Galactarate -> 5-Dehydro-4-deoxy-D-glucarate + Water  (cytosol)
   Genes: g.29709.CDS.108 or g.29709.CDS.1411

Biotin metabolism
1. biotin-[acetyl-CoA-carboxylase] ligase, irreversible (BACCLi), EC 6.2.1.11, 6.3.4.9, 6.3.4.10, 6.3.4.11, 6.3.4.15
   Biotinyl-5-AMP + Diphosphate -> ATP + Biotin + proton  (cytosol)
   Genes: g.29709.CDS.1264
2. biotin-carboxyl-carrier-protein:carbon-dioxide ligase (ADP-forming) (BTNCLi)
   Holocarboxylase (biotin covalent bound to Lys residue of apoC) + ATP + Bicarbonate -> ADP + Carboxybiotin-carboxyl-carrier protein + proton + hydrogenphosphate  (cytosol)
   Genes: g.29709.CDS.1264 and g.29709.CDS.1300 and g.29709.CDS.1264 and g.29709.CDS.1254

Aminobenzoate degradation
1. Acylamide aminohydrolase (BZAMAH), EC 3.5.1.4
   Benzamide + Water -> benzoate + Ammonium  (cytosol)
   Genes: g.29709.CDS.1531

Heme synthesis
1. Coproporphyrinogen Oxidase (O2 Required) (CPPPGO), EC 1.3.3.3
   Coproporphyrinogen III + 2 proton + O2 -> 2 Carbon dioxide + 2 Water + Protoporphyrinogen IX  (cytosol)
   Genes: g.29709.CDS.159
2. Uroporphyrinogen-Iii Synthase (UPP3S), EC 4.2.1.75
   Hydroxymethylbilane -> Water + Uroporphyrinogen III  (cytosol)
   Genes: g.29709.CDS.1994

Others
1. NG,NG-Dimethyl-L-arginine dimethylamidohydrolase (DMLARGAH), EC 3.5.3.18
   NG,NG-Dimethyl-L-arginine + Water <-> L-citrulline + Dimethylamine  (cytosol)
   Genes: g.29709.CDS.1752
2. Peptide-methionine thioredoxin-disulfide S-oxidoreductase (TRDOXOX)
   Water + Peptide-L-methionine + Oxidized thioredoxin <-> Peptide-L-methionine (R)-S-oxide + Reduced thioredoxin  (cytosol)
   Genes: g.29709.CDS.2099

Nucleotide sugar metabolism
1. Glucose-1-Phosphate Thymidylyltransferase (G1PTT), EC 2.7.7.24
   dTTP + D-Glucose 1-phosphate + proton -> dTDP-glucose(2-) + Diphosphate  (cytosol)
   Genes: g.29709.CDS.406
2. DTDPglucose 4, 6-Dehydratase (TDPGDH), EC 4.2.1.46
   dTDP-glucose(2-) -> dTDP-4-dehydro-6-deoxy-alpha-D-glucose(2-) + Water  (cytosol)
   Genes: g.29709.CDS.1411 or g.29709.CDS.108

tRNA Charging
1. Glutamyl-tRNA synthetase (GLUTRS), EC 6.1.1.17
   ATP + L-glutamate + tRNA (Glu) -> AMP + L-Glutamyl-tRNA(Glu) + Diphosphate  (cytosol)
   Genes: g.29709.CDS.1799

Miscellaneous
1. NADH peroxidase (H2O2D)
   Hydrogen peroxide + proton + Nicotinamide adenine dinucleotide - reduced <-> 2 Water + Nicotinamide adenine dinucleotide  (cytosol)
   Genes: g.29709.CDS.722 or g.29709.CDS.722

O-glycan degradation
1. Sialidase, Cytosol (Neu2) (NEU23)
   GT1b + Water -> N-acetylneuraminate + GD1b  (cytosol)
   Genes: g.29709.CDS.597 or g.29709.CDS.412

Unassigned
1. Oxaloacetate Decarboxylase (OAADC), EC 1.1.1.38, 1.1.1.40, 4.1.1.-, 4.1.1.3
   proton + Oxaloacetate -> Carbon dioxide + Pyruvate  (cytosol)
   Genes: g.29709.CDS.754 or g.29709.CDS.587 or g.29709.CDS.223 or g.29709.CDS.63
2. ATP:(R)-Glycerate 3-Phosphotransferase Ec:2.7.1.31 (r0339)
   ATP + D-glycerate -> 3-Phospho-D-glycerate + ADP + proton  (cytosol)
   Genes: g.29709.CDS.1094 or g.29709.CDS.2115

Oxidative phosphorylation
1. Inorganic Diphosphatase (PPA), EC 3.6.1.1
   Water + Diphosphate -> proton + 2 hydrogenphosphate  (cytosol)
   Genes: g.29709.CDS.1310

Vitamin A metabolism
1. Retinol Dehydrogenase (All-Trans) (RDH1), EC 1.1.1.1, 1.1.1.105
   Nicotinamide adenine dinucleotide + All-trans-Retinol <-> proton + Nicotinamide adenine dinucleotide - reduced + All-trans-Retinal  (cytosol)
   Genes: g.29709.CDS.1860 or g.29709.CDS.474 or g.29709.CDS.551 or g.29709.CDS.1655 or g.29709.CDS.858

Lipoate metabolism
1. RE1944 (RE1944C), EC 2.3.1.65
   ATP + Lipoate <-> lipoyl-AMP(1-) + Diphosphate  (cytosol)
   Genes: g.29709.CDS.714 or g.29709.CDS.1812

ROS detoxification
1. Superoxide Dismutase (SPODM), EC 1.15.1.1
   2 proton + 2 superoxide -> Hydrogen peroxide + O2  (cytosol)
   Genes: g.29709.CDS.1629
2. hydrogen peroxide reductase (thioredoxin) (THIORDXi), EC 1.11.1.7
   Hydrogen peroxide + Reduced thioredoxin -> 2 Water + Oxidized thioredoxin  (cytosol)
   Genes: g.29709.CDS.1785

Sulfur metabolism
1. Thioredoxin reductase (EC 1.8.1.9) (TRDRr)
   proton + Nicotinamide adenine dinucleotide phosphate - reduced + Oxidized thioredoxin <-> Nicotinamide adenine dinucleotide phosphate + Reduced thioredoxin  (cytosol)
   Genes: g.29709.CDS.1187 or g.29709.CDS.1140
2. Thiosulfate thiol sulfurtransferase (TSULST)
   2 Reduced glutathione + thiosulfate(2-) <-> Oxidized glutathione + Hydrogen sulfide + Sulfite  (cytosol)
   Genes: g.29709.CDS.471 or g.29709.CDS.126

CoA catabolism
1. ATP:Pantothenate 4-Phosphotransferase (r0679), EC 2.7.1.33
   N-[(R)-pantothenoyl]-L-cysteinate + ATP <-> N-((R)-4-Phosphopantothenoyl)-L-cysteine + ADP + proton  (cytosol)
   Genes: g.29709.CDS.16

Bile acid synthesis
1. Alcohol Dehydrogenase Bile Acid Biosynthesis (r0739)
   Nicotinamide adenine dinucleotide + 5beta-cholestane-3alpha,7alpha,26-triol <-> proton + Nicotinamide adenine dinucleotide - reduced + 3alpha,7alpha-dihydroxy-5beta-cholestan-26-al  (cytosol)
   Genes: g.29709.CDS.1655 or g.29709.CDS.858 or g.29709.CDS.551 or g.29709.CDS.1860 or g.29709.CDS.474